Iqcn
Organism: Rattus norvegicus (translated from human by orthology)
Identifier: A0A8I6GGC3

Regulation collected from pathway and interaction resources:
1. A6J4J4 acts on Iqcn [SPIKE; PMID 17525332]
2. Binding partners, no direction known: A0A0G2K0E4 [HPRD, SPIKE; PMID 16189514, 16713569]; A0A8I5ZY85 [HPRD, SPIKE; PMID 16189514, 16713569]; A0A8I6B409 [HPRD, IntAct, SPIKE; PMID 16189514, 25416956, 17145710]; Calm1 [HPRD, IntAct, SPIKE; PMID 16189514, 25416956, 17145710]; Calm2 [HPRD, IntAct, SPIKE; PMID 16189514, 25416956, 17145710]; Calm2-ps2 [HPRD, IntAct, SPIKE; PMID 16189514, 25416956, 17145710]; Calml3 [HPRD, IntAct, SPIKE; PMID 16189514, 25416956]; Lzts2 [HINT, IntAct; PMID 33961781, 25416956]